capsidiol biosynthesis

Organism: Solanum lycopersicum
Source: LycoCyc Gramene table (computationally predicted pathway/genome database)

Identifier: PWY-2921
Pathway class: Sesquiterpenoid Biosynthesis; Terpenoid Phytoalexin Biosynthesis
Linked pathways: (2E,6E)-farnesyl diphosphate -> trans,trans-farnesyl diphosphate biosynthesis
Expected taxonomic range: Solanaceae
Evidence in the reference record: computational

Summary (from the reference record of this pathway):
General information: The biosynthesis of phytoalexins is one of the major defensive systems of higher plants. Capsidiol is the major phytoalexin produced by inoculation of green pepper and tobacco with pathogenic fungi. Capsidiol is a bicyclic dihydroxylated sesquiterpene which prevents the germination and growth of several fungal species. Key note on the enzymes: Capsidiol biosynthesis is regulated by the expression of two key enzymes: 5-epi-aristolochene synthase (EAS) catalyses the cyclisation of farnesyl diphosphate to the bicyclic intermediate 5-epi-aristolochene and is responsible for the diversion of farnesyl diphosphate from the mevalonate pathway toward antimicrobial compound biosynthesis. The regio- and stereospecific hydroxylation of 5-epi-aristolochene at positions C-1 and C-3 to capsidiol is mediated by the 5-epi-aristolochene dihydroxylase (EAH) [PMID 11556809]. Investigation of the intermediate monohydroxylated compounds suggest that the preferred order of hydroxylation by EAH is C-1 followed by C-3 [PMID 15522862].

Reactions in order:
1. (2E,6E)-farnesyl diphosphate => 5-epi-aristolochene + diphosphate (EC 4.2.3.9; RXN-4781)
   enzyme: Aristolochene synthase, encoded by SGN-U566179, SGN-U566178
2. 5-epi-aristolochene + dioxygen + 2 NADPH => 1-deoxy-capsidiol + H2O + 2 NADP+ (RXN-4802)
   no enzyme is linked to this step in the database
3. 1-deoxy-capsidiol + dioxygen + 2 NADPH => capsidiol + H2O + 2 NADP+ (RXN-4804)
   no enzyme is linked to this step in the database
4. 5-epi-aristolochene + dioxygen + 2 NADPH => 3-deoxy-capsidiol + H2O + 2 NADP+ (RXN-4801)
   no enzyme is linked to this step in the database
   follows step 1
5. 3-deoxy-capsidiol + dioxygen + 2 NADPH => capsidiol + H2O + 2 NADP+ (RXN-4803)
   no enzyme is linked to this step in the database

Genes (2): SGN-U566179, SGN-U566178
